Organism: Fragaria x ananassa
Source: PlantRegMap
Method: promoter scan with the factor's binding motif, no further support

Genes with the motif in their promoter (275):
FANhyb_icon00000056_a.1.g00002.1, FANhyb_icon00000127_a.1.g00001.1, FANhyb_icon00000210_a.1.g00001.1, FANhyb_icon00000235_a.1.g00001.1, FANhyb_icon00000843_a.1.g00001.1, FANhyb_icon00001007_a.1.g00001.1, FANhyb_icon00001201_a.1.g00001.1, FANhyb_icon00001297_a.1.g00001.1, FANhyb_icon00001500_a.1.g00001.1, FANhyb_icon00001723_a.1.g00001.1, FANhyb_icon00002050_a.1.g00001.1, FANhyb_icon00002063_a.1.g00001.1, FANhyb_icon00002125_a.1.g00001.1, FANhyb_icon00002268_a.1.g00001.1, FANhyb_icon00002410_a.1.g00001.1, FANhyb_icon00002799_a.1.g00001.1, FANhyb_icon00002817_a.1.g00001.1, FANhyb_icon00003159_a.1.g00001.1, FANhyb_icon00003169_a.1.g00001.1, FANhyb_icon00003236_a.1.g00001.1, FANhyb_icon00003396_a.1.g00001.1, FANhyb_icon00003599_a.1.g00001.1, FANhyb_icon00003916_a.1.g00001.1, FANhyb_icon00004850_a.1.g00001.1, FANhyb_icon00005078_a.1.g00001.1,
FANhyb_icon00006244_a.1.g00001.1, FANhyb_icon00006396_a.1.g00001.1, FANhyb_icon00006989_a.1.g00001.1, FANhyb_icon00007042_a.1.g00001.1, FANhyb_icon00007191_a.1.g00001.1, FANhyb_icon00007716_a.1.g00001.1, FANhyb_icon00008403_a.1.g00001.1, FANhyb_icon00008826_a.1.g00001.1, FANhyb_icon00009032_a.1.g00001.1, FANhyb_icon00009776_a.1.g00001.1, FANhyb_icon00009909_a.1.g00001.1, FANhyb_icon00010804_a.1.g00002.1, FANhyb_icon00011192_a.1.g00001.1, FANhyb_icon00012951_a.1.g00001.1, FANhyb_icon00013863_a.1.g00001.1, FANhyb_icon00014937_a.1.g00001.1, FANhyb_icon00014962_a.1.g00001.1, FANhyb_icon00015139_a.1.g00001.1, FANhyb_icon00015388_a.1.g00001.1, FANhyb_icon00015479_a.1.g00001.1, FANhyb_icon00015668_a.1.g00001.1, FANhyb_icon00016329_a.1.g00001.1, FANhyb_icon00018445_a.1.g00001.1, FANhyb_icon00020355_a.1.g00001.1, FANhyb_icon00022053_a.1.g00001.1,
FANhyb_icon00025004_a.1.g00001.1, FANhyb_icon00025028_a.1.g00001.1, FANhyb_icon00025089_a.1.g00001.1, FANhyb_icon00025454_a.1.g00001.1, FANhyb_icon00026075_a.1.g00001.1, FANhyb_icon00026620_a.1.g00001.1, FANhyb_icon00027568_a.1.g00001.1, FANhyb_icon00027646_a.1.g00001.1, FANhyb_icon00037914_a.1.g00001.1, FANhyb_icon00044540_a.1.g00001.1, FANhyb_icon00047392_a.1.g00001.1, FANhyb_icon17736721_s.1.g00001.1, FANhyb_icon18196103_o.1.g00001.1, FANhyb_icon20472681_s.1.g00001.1, FANhyb_rscf00000002.1.g00016.1, FANhyb_rscf00000002.1.g00038.1, FANhyb_rscf00000002.1.g00054.1, FANhyb_rscf00000004.1.g00004.1, FANhyb_rscf00000010.1.g00023.1, FANhyb_rscf00000012.1.g00021.1, FANhyb_rscf00000012.1.g00022.1, FANhyb_rscf00000020.1.g00014.1, FANhyb_rscf00000020.1.g00015.1, FANhyb_rscf00000021.1.g00024.1, FANhyb_rscf00000023.1.g00001.1,
FANhyb_rscf00000032.1.g00022.1, FANhyb_rscf00000035.1.g00012.1, FANhyb_rscf00000035.1.g00013.1, FANhyb_rscf00000036.1.g00001.1, FANhyb_rscf00000040.1.g00002.1, FANhyb_rscf00000042.1.g00015.1, FANhyb_rscf00000048.1.g00016.1, FANhyb_rscf00000053.1.g00006.1, FANhyb_rscf00000056.1.g00007.1, FANhyb_rscf00000061.1.g00022.1, FANhyb_rscf00000063.1.g00008.1, FANhyb_rscf00000063.1.g00014.1, FANhyb_rscf00000065.1.g00022.1, FANhyb_rscf00000067.1.g00014.1, FANhyb_rscf00000069.1.g00003.1, FANhyb_rscf00000073.1.g00021.1, FANhyb_rscf00000075.1.g00023.1, FANhyb_rscf00000077.1.g00009.1, FANhyb_rscf00000082.1.g00014.1, FANhyb_rscf00000088.1.g00007.1, FANhyb_rscf00000096.1.g00008.1, FANhyb_rscf00000097.1.g00003.1, FANhyb_rscf00000097.1.g00015.1, FANhyb_rscf00000110.1.g00023.1, FANhyb_rscf00000114.1.g00009.1,
FANhyb_rscf00000149.1.g00015.1, FANhyb_rscf00000150.1.g00007.1, FANhyb_rscf00000151.1.g00003.1, FANhyb_rscf00000152.1.g00008.1, FANhyb_rscf00000156.1.g00008.1, FANhyb_rscf00000156.1.g00009.1, FANhyb_rscf00000160.1.g00008.1, FANhyb_rscf00000183.1.g00002.1, FANhyb_rscf00000185.1.g00009.1, FANhyb_rscf00000191.1.g00002.1, FANhyb_rscf00000191.1.g00003.1, FANhyb_rscf00000192.1.g00003.1, FANhyb_rscf00000197.1.g00002.1, FANhyb_rscf00000213.1.g00001.1, FANhyb_rscf00000224.1.g00003.1, FANhyb_rscf00000241.1.g00005.1, FANhyb_rscf00000262.1.g00010.1, FANhyb_rscf00000265.1.g00004.1, FANhyb_rscf00000271.1.g00004.1, FANhyb_rscf00000276.1.g00008.1, FANhyb_rscf00000283.1.g00001.1, FANhyb_rscf00000286.1.g00011.1, FANhyb_rscf00000306.1.g00012.1, FANhyb_rscf00000314.1.g00011.1, FANhyb_rscf00000327.1.g00005.1,
FANhyb_rscf00000331.1.g00007.1, FANhyb_rscf00000341.1.g00007.1, FANhyb_rscf00000341.1.g00008.1, FANhyb_rscf00000344.1.g00008.1, FANhyb_rscf00000355.1.g00007.1, FANhyb_rscf00000358.1.g00002.1, FANhyb_rscf00000362.1.g00005.1, FANhyb_rscf00000391.1.g00002.1, FANhyb_rscf00000391.1.g00003.1, FANhyb_rscf00000391.1.g00004.1, FANhyb_rscf00000415.1.g00010.1, FANhyb_rscf00000438.1.g00005.1, FANhyb_rscf00000441.1.g00002.1, FANhyb_rscf00000443.1.g00007.1, FANhyb_rscf00000465.1.g00008.1, FANhyb_rscf00000502.1.g00001.1, FANhyb_rscf00000503.1.g00004.1, FANhyb_rscf00000511.1.g00004.1, FANhyb_rscf00000515.1.g00001.1, FANhyb_rscf00000531.1.g00005.1, FANhyb_rscf00000531.1.g00006.1, FANhyb_rscf00000573.1.g00005.1, FANhyb_rscf00000576.1.g00003.1, FANhyb_rscf00000578.1.g00004.1, FANhyb_rscf00000599.1.g00004.1,
FANhyb_rscf00000604.1.g00007.1, FANhyb_rscf00000608.1.g00002.1, FANhyb_rscf00000611.1.g00007.1, FANhyb_rscf00000611.1.g00008.1, FANhyb_rscf00000615.1.g00001.1, FANhyb_rscf00000615.1.g00002.1, FANhyb_rscf00000618.1.g00001.1, FANhyb_rscf00000638.1.g00007.1, FANhyb_rscf00000650.1.g00007.1, FANhyb_rscf00000651.1.g00004.1, FANhyb_rscf00000654.1.g00001.1, FANhyb_rscf00000683.1.g00005.1, FANhyb_rscf00000693.1.g00002.1, FANhyb_rscf00000719.1.g00001.1, FANhyb_rscf00000723.1.g00006.1, FANhyb_rscf00000734.1.g00006.1, FANhyb_rscf00000738.1.g00002.1, FANhyb_rscf00000739.1.g00004.1, FANhyb_rscf00000746.1.g00003.1, FANhyb_rscf00000764.1.g00002.1, FANhyb_rscf00000788.1.g00004.1, FANhyb_rscf00000792.1.g00001.1, FANhyb_rscf00000792.1.g00003.1, FANhyb_rscf00000799.1.g00001.1, FANhyb_rscf00000817.1.g00001.1,
FANhyb_rscf00000892.1.g00008.1, FANhyb_rscf00000898.1.g00001.1, FANhyb_rscf00000899.1.g00003.1, FANhyb_rscf00000923.1.g00001.1, FANhyb_rscf00000926.1.g00001.1, FANhyb_rscf00000926.1.g00002.1, FANhyb_rscf00000927.1.g00007.1, FANhyb_rscf00000947.1.g00002.1, FANhyb_rscf00000948.1.g00003.1, FANhyb_rscf00000972.1.g00003.1, FANhyb_rscf00001011.1.g00004.1, FANhyb_rscf00001030.1.g00004.1, FANhyb_rscf00001057.1.g00003.1, FANhyb_rscf00001067.1.g00001.1, FANhyb_rscf00001145.1.g00005.1, FANhyb_rscf00001183.1.g00001.1, FANhyb_rscf00001183.1.g00002.1, FANhyb_rscf00001219.1.g00010.1, FANhyb_rscf00001254.1.g00001.1, FANhyb_rscf00001260.1.g00004.1, FANhyb_rscf00001310.1.g00001.1, FANhyb_rscf00001374.1.g00001.1, FANhyb_rscf00001397.1.g00005.1, FANhyb_rscf00001430.1.g00001.1, FANhyb_rscf00001471.1.g00002.1,
FANhyb_rscf00001488.1.g00003.1, FANhyb_rscf00001520.1.g00002.1, FANhyb_rscf00001537.1.g00001.1, FANhyb_rscf00001558.1.g00002.1, FANhyb_rscf00001575.1.g00001.1, FANhyb_rscf00001600.1.g00002.1, FANhyb_rscf00001612.1.g00001.1, FANhyb_rscf00001624.1.g00001.1, FANhyb_rscf00001676.1.g00002.1, FANhyb_rscf00001712.1.g00002.1, FANhyb_rscf00001748.1.g00002.1, FANhyb_rscf00001749.1.g00002.1, FANhyb_rscf00001779.1.g00004.1, FANhyb_rscf00001822.1.g00005.1, FANhyb_rscf00001833.1.g00002.1, FANhyb_rscf00001888.1.g00002.1, FANhyb_rscf00001889.1.g00001.1, FANhyb_rscf00002001.1.g00001.1, FANhyb_rscf00002053.1.g00002.1, FANhyb_rscf00002055.1.g00001.1, FANhyb_rscf00002118.1.g00002.1, FANhyb_rscf00002158.1.g00002.1, FANhyb_rscf00002172.1.g00001.1, FANhyb_rscf00002184.1.g00001.1, FANhyb_rscf00002212.1.g00001.1,
FANhyb_rscf00002413.1.g00001.1, FANhyb_rscf00002513.1.g00002.1, FANhyb_rscf00002559.1.g00001.1, FANhyb_rscf00002590.1.g00001.1, FANhyb_rscf00002611.1.g00001.1, FANhyb_rscf00002615.1.g00002.1, FANhyb_rscf00002707.1.g00001.1, FANhyb_rscf00002718.1.g00001.1, FANhyb_rscf00002875.1.g00001.1, FANhyb_rscf00002900.1.g00001.1, FANhyb_rscf00003031.1.g00001.1, FANhyb_rscf00003049.1.g00001.1, FANhyb_rscf00003113.1.g00001.1, FANhyb_rscf00003118.1.g00001.1, FANhyb_rscf00003326.1.g00001.1, FANhyb_rscf00003342.1.g00002.1, FANhyb_rscf00003405.1.g00002.1, FANhyb_rscf00003461.1.g00001.1, FANhyb_rscf00003463.1.g00001.1, FANhyb_rscf00003578.1.g00001.1, FANhyb_rscf00003767.1.g00001.1, FANhyb_rscf00003769.1.g00001.1, FANhyb_rscf00003801.1.g00001.1, FANhyb_rscf00003954.1.g00001.1, FANhyb_rscf00004101.1.g00002.1,
FANhyb_rscf00004135.1.g00001.1, FANhyb_rscf00004160.1.g00001.1, FANhyb_rscf00004209.1.g00001.1, FANhyb_rscf00004315.1.g00002.1, FANhyb_rscf00004390.1.g00001.1, FANhyb_rscf00004499.1.g00001.1, FANhyb_rscf00004716.1.g00001.1, FANhyb_rscf00004760.1.g00001.1, FANhyb_rscf00004904.1.g00001.1, FANhyb_rscf00005167.1.g00001.1, FANhyb_rscf00005213.1.g00001.1, FANhyb_rscf00005253.1.g00001.1, FANhyb_rscf00005381.1.g00001.1, FANhyb_rscf00005446.1.g00001.1, FANhyb_rscf00005687.1.g00001.1, FANhyb_rscf00005830.1.g00001.1, FANhyb_rscf00005878.1.g00002.1, FANhyb_rscf00006047.1.g00001.1, FANhyb_rscf00006106.1.g00001.1, FANhyb_rscf00006209.1.g00001.1, FANhyb_rscf00006213.1.g00001.1, FANhyb_rscf00007205.1.g00002.1, FANhyb_rscf00007215.1.g00001.1, FANhyb_rscf00007330.1.g00001.1, FANhyb_rscf00007375.1.g00001.1

Regulon: FANhyb_rscf00000104.1.g00008.1 targets
